Organism: Mus musculus (translated from human by orthology)

Regulation collected from pathway and interaction resources:
Nhlrc1 (E3 ubiquitin-protein ligase NHLRC1) inhibits [this gene product] [SIGNOR; PMID 18029386]
Foxp3 (Forkhead box protein P3) regulates transcription of [this gene product] [HTRIdb; PMID 20554955]
Binding partners, no direction known: Ppp1ca [HINT, HPRD, HuRI, IntAct, Lit-BM-17, SPIKE; PMID 33961781, 15231748, 32296183, 26186194]; Ppp1cc [HINT, HuRI, IntAct; PMID 33961781, 32296183]; Pygb [HINT, HuRI, IntAct; PMID 33961781, 32296183]

Target: Ppp1r3b
Identifier: Q8C767
Protein name: Protein phosphatase 1 regulatory subunit 3B